D-Amino acid metabolism - Egibacter rhizosphaerae
KEGG pathway erz00470
Organism: Egibacter rhizosphaerae (Prokaryotes > Bacteria > Actinomycetota > Egibacter)
The steps and any description are KEGG's general ones. This genome's genes are matched to them by orthology.
Class: Metabolism > Metabolism of other amino acids

Reactions
L-Alanine <=> D-Alanine (R00401, EC 5.1.1.1). Catalysed by alanine racemase: ER308_14090.
D-Alanine => D-Alanyl-D-alanine. ATP + 2 D-Alanine <=> ADP + Orthophosphate + D-Alanyl-D-alanine (R01150, EC 6.3.2.4). Catalysed by D-alanine-D-alanine ligase: ER308_10855, ER308_05185.
L-Aspartate <=> D-Aspartate (R00491, EC 5.1.1.13). Catalysed by aspartate racemase: ER308_13665.
D-Glutamine => D-Glutamate. D-Glutamine + H2O <=> D-Glutamate + Ammonia (R01579, EC 3.5.1.2). Catalysed by glutaminase: ER308_07850, glsA (ER308_09155); phosphoribosylformylglycinamidine synthase subunit PurQ / glutaminase: purQ (ER308_11805).
D-Glutamate => UDP-N-acetylmuramoyl-L-alanyl-D-glutamate. ATP + UDP-N-acetylmuramoyl-L-alanine + D-Glutamate <=> ADP + Orthophosphate + UDP-N-acetylmuramoyl-L-alanyl-D-glutamate (R02783, EC 6.3.2.9). Catalysed by UDP-N-acetylmuramoylalanine--D-glutamate ligase: murD (ER308_00130).
L-Glutamate <=> D-Glutamate (R00260, EC 5.1.1.3). Catalysed by glutamate racemase: ER308_03700.
D-Phenylalanine => Phenylpyruvate. D-Phenylalanine + H2O + Quinone <=> Phenylpyruvate + Ammonia + Hydroquinone (R01374, EC 1.4.5.1). Catalysed by D-amino-acid dehydrogenase: ER308_09065.
L-Proline <=> D-Proline (R01255, EC 5.1.1.4). Catalysed by proline racemase: ER308_15515.
LL-2,6-Diaminoheptanedioate <=> meso-2,6-Diaminoheptanedioate (R02735, EC 5.1.1.7). Catalysed by diaminopimelate epimerase: dapF (ER308_18065).
meso-2,6-Diaminoheptanedioate => L-Lysine. meso-2,6-Diaminoheptanedioate <=> L-Lysine + CO2 (R00451, EC 4.1.1.20). Catalysed by diaminopimelate decarboxylase: lysA (ER308_06025).
